Secondary metabolism > terpenoids > cycloartenol biosynthesis > cycloartenol synthase
Medicago truncatula, MapMan bin assignment (PLAZA 5.0)

Identifier: 9.1.5.3
Parent bin: Secondary metabolism > terpenoids > cycloartenol biosynthesis

Genes assigned to this bin (1):
- Medtr5g008810
